MapMan bin: Protein modification > protein folding and quality control > N-glycan-dependent machinery > MNL alpha-1,2 exomannosidase
Species: Ostreococcus lucimarinus
Database: MapMan bin assignment (Mercator4 X4, Ensembl Plants 39)
Identifier: 18.13.1.4
Parent bin: Protein modification > protein folding and quality control > N-glycan-dependent machinery

Genes assigned to this bin (1):
- OSTLU_1860 (predicted protein)
